# Butanoate metabolism - Phyllobacterium meliloti
KEGG pathway pmel00650
Organism: Phyllobacterium meliloti (Prokaryotes > Bacteria > Alphaproteobacteria > Phyllobacterium)
Genes are placed on KEGG's reference pathway by orthology. The organism may not use every step.
Only part of this genome's gene assignments is listed here.
Class: Metabolism > Carbohydrate metabolism

Reactions:
4-Aminobutanoate <=> Succinate semialdehyde. 4-Aminobutanoate + 2-Oxoglutarate <=> Succinate semialdehyde + L-Glutamate (R01648, EC 2.6.1.19). Catalysed by 4-aminobutyrate aminotransferase / (S)-3-amino-2-methylpropionate transaminase / 5-aminovalerate transaminase: LLE53_006105.
Acetoacetate <=> Acetoacetyl-CoA. Succinyl-CoA + Acetoacetate <=> Succinate + Acetoacetyl-CoA (R00410, EC 2.8.3.5). Catalysed by 3-oxoacid CoA-transferase subunit B: LLE53_021955.
Succinate <=> Fumarate. Quinone + Succinate <=> Hydroquinone + Fumarate (R02164, EC 1.3.5.1). Catalysed by succinate dehydrogenase flavoprotein subunit: sdhA (LLE53_015755); succinate dehydrogenase iron-sulfur subunit: LLE53_015760; succinate dehydrogenase membrane anchor subunit: sdhD (LLE53_015750).
Pyruvate => (S)-2-Acetolactate. (S)-2-Acetolactate + CO2 <=> 2 Pyruvate (R00226, EC 2.2.1.6). Catalysed by acetolactate synthase I/III small subunit: ilvN (LLE53_002455).
Crotonoyl-CoA <=> (S)-3-Hydroxybutanoyl-CoA. (S)-3-Hydroxybutanoyl-CoA <=> Crotonoyl-CoA + H2O (R03026, EC 4.2.1.17). Catalysed by enoyl-CoA hydratase: LLE53_023780.
Poly-beta-hydroxybutyrate <=> (R)-3-((R)-3-Hydroxybutanoyloxy)butanoate. Poly-beta-hydroxybutyrate + H2O <=> Poly[(R)-3-hydroxybutanoate]x + (R)-3-((R)-3-Hydroxybutanoyloxy)butanoate (R05118, EC 3.1.1.75). Catalysed by poly(3-hydroxybutyrate) depolymerase: phaZ (LLE53_014915).
Maleic acid <=> Fumarate (R01087, EC 5.2.1.1). Catalysed by maleate isomerase: eutA (LLE53_000810).
